L-methionine biosynthesis via salvage pathway in Candidatus Nitrosopelagicus brevis

Class: Amino-acid biosynthesis. Proteins placed by automatic annotation (unreviewed entries).

Sub-pathway: S-methyl-5-thio-alpha-D-ribose 1-phosphate from S-methyl-5'-thioadenosine (phosphorylase route)
Step 1 of 1: S-methyl-5'-thioadenosine phosphorylase (EC 2.4.2.28). Genes: mtnP (A7X95_06935, A0A0A7V6U6)
  S-methyl-5'-thioadenosine + phosphate = 5-(methylsulfanyl)-alpha-D-ribose 1-phosphate + adenine [RHEA:11852]
